# Arginine biosynthesis - Prunus dulcis (almond)
KEGG pathway pdul00220
Organism: Prunus dulcis (almond) (Eukaryotes > Plants > Eudicots > Rose family)
The steps and any description are KEGG's general ones. This genome's genes are matched to them by orthology.
Class: Metabolism > Amino acid metabolism

## Ornithine biosynthesis, glutamate => ornithine (module M00028, complete in this genome)
Step 1: L-Glutamate => N-Acetyl-L-glutamate. Acetyl-CoA + L-Glutamate <=> CoA + N-Acetyl-L-glutamate (R00259, EC 2.3.1.1). Catalysed by glutamate N-acetyltransferase / amino-acid N-acetyltransferase: 117631207; amino-acid N-acetyltransferase: 117629831.
Step 2: N-Acetyl-L-glutamate => N-Acetyl-L-glutamate 5-phosphate. ATP + N-Acetyl-L-glutamate <=> ADP + N-Acetyl-L-glutamate 5-phosphate (R02649, EC 2.7.2.8). Catalysed by acetylglutamate kinase: 117613885.
Step 3: N-Acetyl-L-glutamate 5-phosphate => N-Acetyl-L-glutamate 5-semialdehyde. N-Acetyl-L-glutamate 5-semialdehyde + Orthophosphate + NADP+ <=> N-Acetyl-L-glutamate 5-phosphate + NADPH + H+ (R03443, EC 1.2.1.38). Catalysed by N-acetyl-gamma-glutamyl-phosphate reductase: 117637189.
Step 4: N-Acetyl-L-glutamate 5-semialdehyde => N-Acetylornithine. N-Acetylornithine + 2-Oxoglutarate <=> N-Acetyl-L-glutamate 5-semialdehyde + L-Glutamate (R02283, EC 2.6.1.11). Catalysed by acetylornithine aminotransferase: 117622115, 117626527.
Step 5: N-Acetylornithine => L-Ornithine. N-Acetylornithine + H2O <=> Acetate + L-Ornithine (R00669, EC 3.5.1.14, 3.5.1.16). Catalysed by acetylornithine deacetylase: 117627883; aminoacylase: 117616560, 117638599. Alternatively: N-Acetylornithine + L-Glutamate <=> L-Ornithine + N-Acetyl-L-glutamate (R02282, EC 2.3.1.35). Catalysed by glutamate N-acetyltransferase / amino-acid N-acetyltransferase: 117631207.

## Arginine biosynthesis, ornithine => arginine (module M00844, complete in this genome)
Step 1: Carbamoyl phosphate + L-Ornithine => L-Citrulline. Carbamoyl phosphate + L-Ornithine <=> Orthophosphate + L-Citrulline (R01398, EC 2.1.3.3). Catalysed by ornithine carbamoyltransferase: 117616640.
Step 2: L-Citrulline + L-Aspartate => N-(L-Arginino)succinate. ATP + L-Citrulline + L-Aspartate <=> AMP + Diphosphate + N-(L-Arginino)succinate (R01954, EC 6.3.4.5). Catalysed by argininosuccinate synthase: 117629410, 117633810.
Step 3: N-(L-Arginino)succinate => L-Arginine + Fumarate. N-(L-Arginino)succinate <=> Fumarate + L-Arginine (R01086, EC 4.3.2.1). Catalysed by argininosuccinate lyase: 117615950.

## Ornithine-ammonia cycle (module M00978, partly present)
Step 1: Ammonia => L-Glutamine. ATP + L-Glutamate + Ammonia <=> ADP + Orthophosphate + L-Glutamine (R00253, EC 6.3.1.2). Catalysed by glutamine synthetase: 117621563, 117625588, 117627424, 117637251.
Step 2: L-Glutamine => Carbamoyl phosphate. 2 ATP + L-Glutamine + HCO3- + H2O <=> 2 ADP + Orthophosphate + L-Glutamate + Carbamoyl phosphate (R00575, EC 6.3.5.5). Catalysed by carbamoyl-phosphate synthase large subunit: 117630732; carbamoyl-phosphate synthase small subunit: 117632330, 117633213.
Step 3: Carbamoyl phosphate => L-Citrulline. Reaction R01398 (117616640), as in step 1 of module M00844.
Step 4: L-Citrulline => N-(L-Arginino)succinate. Reaction R01954 (117629410, 117633810), as in step 2 of module M00844.
Step 5: N-(L-Arginino)succinate => L-Arginine. Reaction R01086 (117615950), as in step 3 of module M00844.
Step 6: L-Arginine => CO2 + Ammonia. Reaction R13308. No gene is listed for this step.

## Further reactions
* N-Acetyl-L-citrulline => L-Citrulline. N-Acetyl-L-citrulline + H2O <=> Acetate + L-Citrulline (R09107, EC 3.5.1.16). Catalysed by acetylornithine deacetylase: 117627883.
* L-Arginine => L-Ornithine + Urea. L-Arginine + H2O <=> L-Ornithine + Urea (R00551, EC 3.5.3.1). Catalysed by arginase: 117612726, 117618630.
* L-Glutamate <=> Ammonia. L-Glutamate + NAD+ + H2O <=> 2-Oxoglutarate + Ammonia + NADH + H+ (R00243, EC 1.4.1.3). Catalysed by glutamate dehydrogenase (NAD(P)+): 117617879, 117633697.
* L-Glutamate <=> Ammonia. L-Glutamate + NADP+ + H2O <=> 2-Oxoglutarate + Ammonia + NADPH + H+ (R00248, EC 1.4.1.3, 1.4.1.4). Catalysed by glutamate dehydrogenase (NAD(P)+): 117617879, 117633697; glutamate dehydrogenase (NADP+): 117620635.
* L-Arginine <=> L-Citrulline. 2 L-Arginine + 4 Oxygen + 3 NADPH + 3 H+ <=> 2 Nitric oxide + 2 L-Citrulline + 3 NADP+ + 4 H2O (R00557, EC 1.14.13.39). Catalysed by nitric oxide-associated protein 1, plant: 117617733.
* L-Glutamine => Ammonia. L-Glutamine + H2O <=> L-Glutamate + Ammonia (R00256, EC 6.3.5.5). Catalysed by carbamoyl-phosphate synthase large subunit: 117630732; carbamoyl-phosphate synthase small subunit: 117632330, 117633213.
* Urea => Ammonia + HCO3-. Urea + 2 H2O <=> HCO3- + 2 Ammonia (R13420, EC 3.5.1.5). Catalysed by urease: 117615167.
* 2-Oxoglutarate => L-Glutamate. L-Alanine + 2-Oxoglutarate <=> Pyruvate + L-Glutamate (R00258, EC 2.6.1.2). Catalysed by alanine transaminase: 117621466; glutamate--glyoxylate aminotransferase: 117624640.
* 2-Oxoglutarate => L-Glutamate. L-Aspartate + 2-Oxoglutarate <=> Oxaloacetate + L-Glutamate (R00355, EC 2.6.1.1). Catalysed by aspartate aminotransferase, chloroplastic: 117614921; aspartate aminotransferase, cytoplasmic: 117632986, 117632995; aspartate aminotransferase, mitochondrial: 117620826, 117620827.

## Compounds on the reference map, across all species
CO2; Ammonia; L-Glutamate; 2-Oxoglutarate; L-Aspartate; L-Arginine; L-Glutamine; L-Ornithine; Urea; Fumarate; Carbamoyl phosphate; HCO3-; L-Citrulline; N-Acetylornithine; N-Acetyl-L-glutamate; Urea-1-carboxylate; N-Acetyl-L-glutamate 5-semialdehyde; N-(L-Arginino)succinate; N-Acetyl-L-glutamate 5-phosphate; N-Acetyl-L-citrulline; LysW-L-glutamate; LysW-L-glutamyl 5-phosphate; LysW-L-glutamate 5-semialdehyde; LysW-L-ornithine

## Modules complete in this genome
* Ornithine biosynthesis, glutamate => ornithine (M00028)
* Arginine biosynthesis, ornithine => arginine (M00844)

## Related pathways
* Citrate cycle (TCA cycle); Pyrimidine metabolism; Alanine, aspartate and glutamate metabolism; Arginine and proline metabolism; D-Amino acid metabolism; Nitrogen metabolism
